Peptidoglycan biosynthesis in Klebsiella pneumoniae subsp. pneumoniae HS11286

Class: Cell wall biogenesis. Proteins placed by automatic annotation (unreviewed entries).

Member: D-alanine--D-alanine ligase (EC 6.3.2.4). Genes: ddl (KPHS_08130, A0A0H3GML6), ddl (KPHS_10610, A0A0H3GSI5)
  2 D-alanine + ATP = D-alanyl-D-alanine + ADP + phosphate + H(+) [RHEA:11224]
Member: UDP-N-acetylmuramate dehydrogenase (EC 1.3.1.98). Genes: murB (KPHS_01910, A0A0H3GPZ2)
  UDP-N-acetyl-alpha-D-muramate + NADP(+) = UDP-N-acetyl-3-O-(1-carboxyvinyl)-alpha-D-glucosamine + NADPH + H(+) [RHEA:12248]
Member: glutamate racemase (EC 5.1.1.3). Genes: murI (KPHS_01090, A0A0H3GLI1)
  L-glutamate = D-glutamate [RHEA:12813]
Member: UDP-N-acetylmuramoyl-L-alanine--D-glutamate ligase (EC 6.3.2.9). Genes: murD (KPHS_08080, A0A0H3GML0)
  UDP-N-acetyl-alpha-D-muramoyl-L-alanine + D-glutamate + ATP = UDP-N-acetyl-alpha-D-muramoyl-L-alanyl-D-glutamate + ADP + phosphate + H(+) [RHEA:16429]
Member: UDP-N-acetylglucosamine 1-carboxyvinyltransferase (EC 2.5.1.7). Genes: murA (KPHS_47380, A0A0H3GYZ6)
  phosphoenolpyruvate + UDP-N-acetyl-alpha-D-glucosamine = UDP-N-acetyl-3-O-(1-carboxyvinyl)-alpha-D-glucosamine + phosphate [RHEA:18681]
Member: UDP-N-acetylmuramate--L-alanine ligase (EC 6.3.2.8). Genes: murC (KPHS_08120, A0A0H3GI71)
  UDP-N-acetyl-alpha-D-muramate + L-alanine + ATP = UDP-N-acetyl-alpha-D-muramoyl-L-alanine + ADP + phosphate + H(+) [RHEA:23372]
Member: UDP-N-acetylmuramoyl-L-alanyl-D-glutamate--2,6-diaminopimelate ligase (EC 6.3.2.13). Genes: murE (KPHS_08050, A0A0H3GJ91)
  UDP-N-acetyl-alpha-D-muramoyl-L-alanyl-D-glutamate + meso-2,6-diaminopimelate + ATP = UDP-N-acetyl-alpha-D-muramoyl-L-alanyl-gamma-D-glutamyl-meso-2,6-diaminopimelate + ADP + phosphate + H(+) [RHEA:23676]
Member: peptidoglycan glycosyltransferase (EC 2.4.99.28). Genes: KPHS_08970 (A0A0H3GIH5), mrdB (KPHS_15050, A0A0H3GLD1), ftsW (KPHS_08090, A0A0H3GN92), KPHS_49180 (A0A0H3GZF1), KPHS_39210 (A0A0H3H1G6), mtgA (KPHS_47560, A0A0H3H3L6)
  [GlcNAc-(1->4)-Mur2Ac(oyl-L-Ala-gamma-D-Glu-L-Lys-D-Ala-D-Ala)](n)-di-trans,octa-cis-undecaprenyl diphosphate + beta-D-GlcNAc-(1->4)-Mur2Ac(oyl-L-Ala-gamma-D-Glu-L-Lys-D-Ala-D-Ala)-di-trans,octa-cis-undecaprenyl diphosphate = [GlcNAc-(1->4)-Mur2Ac(oyl-L-Ala-gamma-D-Glu-L-Lys-D-Ala-D-Ala)](n+1)-di-trans,octa-cis-undecaprenyl diphosphate + di-trans,octa-cis-undecaprenyl diphosphate + H(+) [RHEA:23708]
Member: UDP-N-acetylmuramoyl-tripeptide--D-alanyl-D-alanine ligase (EC 6.3.2.10). Genes: murF (KPHS_08060, A0A0H3GRQ0)
  D-alanyl-D-alanine + UDP-N-acetyl-alpha-D-muramoyl-L-alanyl-gamma-D-glutamyl-meso-2,6-diaminopimelate + ATP = UDP-N-acetyl-alpha-D-muramoyl-L-alanyl-gamma-D-glutamyl-meso-2,6-diaminopimeloyl-D-alanyl-D-alanine + ADP + phosphate + H(+) [RHEA:28374]
Member: phospho-N-acetylmuramoyl-pentapeptide-transferase (EC 2.7.8.13). Genes: mraY (KPHS_08070, A0A0H3GI63)
  UDP-N-acetyl-alpha-D-muramoyl-L-alanyl-gamma-D-glutamyl-meso-2,6-diaminopimeloyl-D-alanyl-D-alanine + di-trans,octa-cis-undecaprenyl phosphate = di-trans,octa-cis-undecaprenyl diphospho-N-acetyl-alpha-D-muramoyl-L-alanyl-D-glutamyl-meso-2,6-diaminopimeloyl-D-alanyl-D-alanine + UMP [RHEA:28386]
Member: undecaprenyldiphospho-muramoylpentapeptide beta-N-acetylglucosaminyltransferase (EC 2.4.1.227). Genes: murG (KPHS_08100, A0A0H3GJ97)
  di-trans,octa-cis-undecaprenyl diphospho-N-acetyl-alpha-D-muramoyl-L-alanyl-D-glutamyl-meso-2,6-diaminopimeloyl-D-alanyl-D-alanine + UDP-N-acetyl-alpha-D-glucosamine = di-trans,octa-cis-undecaprenyl diphospho-[N-acetyl-alpha-D-glucosaminyl-(1->4)]-N-acetyl-alpha-D-muramoyl-L-alanyl-D-glutamyl-meso-2,6-diaminopimeloyl-D-alanyl-D-alanine + UDP + H(+) [RHEA:31227]
Other members. Genes: ftsI (KPHS_08040, A0A0H3GN85), KPHS_09640 (A0A0H3GNQ3), KPHS_15030 (A0A0H3GQ17), KPHS_34570 (A0A0H3GQE8), KPHS_16830 (A0A0H3GQM2), KPHS_18330 (A0A0H3GR14), KPHS_31200 (A0A0H3GR62), KPHS_19940 (A0A0H3GR91), murJ (KPHS_19580, A0A0H3GRG5), mrdA (KPHS_15060, A0A0H3GTX1), KPHS_17060 (A0A0H3GUM1), KPHS_35290 (A0A0H3GV65), ftsI (KPHS_33530, A0A0H3GVC7), mrdA (KPHS_27710, A0A0H3GY10)
